Histidine metabolism - Aphidius gifuensis
KEGG pathway agif00340
Organism: Aphidius gifuensis (Eukaryotes > Animals > Insects > Hymenoptera)
The steps and any description are KEGG's general ones. This genome's genes are matched to them by orthology.
Class: Metabolism > Amino acid metabolism

[Reactions]
- Imidazole-4-acetaldehyde => Imidazole-4-acetate. Imidazole-4-acetaldehyde + NAD+ + H2O <=> Imidazole-4-acetate + NADH + H+ (R04065, EC 1.2.1.3). Catalysed by aldehyde dehydrogenase (NAD+): 122855634, 122855635, Aldh (122859594); aldehyde dehydrogenase family 7 member A1: Aldh7A1 (122857298).
- Carnosine => L-Histidine. Carnosine + H2O <=> beta-Alanine + L-Histidine (R01166, EC 3.4.13.18). Catalysed by cytosolic nonspecific dipeptidase: Cndp2 (122856964).
- L-Histidine => Histamine. L-Histidine <=> Histamine + CO2 (R01167, EC 4.1.1.22). Catalysed by histidine decarboxylase: Hdc (122853234).
- N-Methylhistamine => Methylimidazole acetaldehyde. N-Methylhistamine + H2O + Oxygen <=> Methylimidazole acetaldehyde + Ammonia + Hydrogen peroxide (R04674, EC 1.4.3.4). Catalysed by monoamine oxidase: 122853006.
- Methylimidazole acetaldehyde => Methylimidazoleacetic acid. Methylimidazole acetaldehyde + NAD+ + H2O <=> Methylimidazoleacetic acid + NADH + H+ (R04996, EC 1.2.1.5). Catalysed by aldehyde dehydrogenase (NAD(P)+): Aldh-III (122851116).
- Carnosine => beta-Alanyl-N(pi)-methyl-L-histidine. S-Adenosyl-L-methionine + Carnosine <=> S-Adenosyl-L-homocysteine + beta-Alanyl-N(pi)-methyl-L-histidine (R02144, EC 2.1.1.22). Catalysed by carnosine N-methyltransferase: 122852143.
